# Cellular respiration > glycolysis > cytosolic glycolysis > phosphofructokinase activities > ATP-dependent phosphofructokinase

Organism: Zea mays
Source: MapMan bin assignment (MapMan store resource 537)

Genes assigned to this bin (8):
- LOC100281464 (6-phosphofructokinase)
- LOC103630633 (ATP-dependent 6-phosphofructokinase 6)
- LOC103629493 (ATP-dependent 6-phosphofructokinase 7)
- LOC100285548 (6-phosphofructokinase)
- LOC100281585 (6-phosphofructokinase 2)
- LOC100281688 (6-phosphofructokinase 2)
- LOC100192478 (uncharacterized LOC100192478)
- LOC103630144 (ATP-dependent 6-phosphofructokinase 6)

Identifier: 2.1.1.1.1
Parent bin: Cellular respiration > glycolysis > cytosolic glycolysis > phosphofructokinase activities
